Organism: Chryseobacterium carnipullorum. Proteins placed by automatic annotation (unreviewed entries).

Sub-pathway: (S)-dihydroorotate from bicarbonate
Step 1 of 3: carbamoyl-phosphate synthase (glutamine-hydrolyzing) (EC 6.3.5.5); glutaminase (EC 3.5.1.2). Genes: carA (EG346_22145, A0A1M7JGJ0)
  hydrogencarbonate + L-glutamine + 2 ATP + H2O = carbamoyl phosphate + L-glutamate + 2 ADP + phosphate + 2 H(+) [RHEA:18633]
  L-glutamine + H2O = L-glutamate + NH4(+) [RHEA:15889]
Step 1 of 3: carbamoyl-phosphate synthase (glutamine-hydrolyzing) (EC 6.3.5.5); carbamoyl-phosphate synthase (ammonia) (EC 6.3.4.16). Genes: carB (EG346_22135, A0A1M7JGN7)
  hydrogencarbonate + L-glutamine + 2 ATP + H2O = carbamoyl phosphate + L-glutamate + 2 ADP + phosphate + 2 H(+) [RHEA:18633]
  hydrogencarbonate + NH4(+) + 2 ATP = carbamoyl phosphate + 2 ADP + phosphate + 2 H(+) [RHEA:18029]
Step 2 of 3: aspartate carbamoyltransferase (EC 2.1.3.2). Genes: pyrB (EG346_22150, A0A1M7JGS8)
  carbamoyl phosphate + L-aspartate = N-carbamoyl-L-aspartate + phosphate + H(+) [RHEA:20013]

Sub-pathway: orotate from (S)-dihydroorotate (quinone route)
Step 1 of 1: dihydroorotate dehydrogenase (quinone) (EC 1.3.5.2). Genes: pyrD (EG346_05125, A0A376ELQ5)
  (S)-dihydroorotate + a quinone = orotate + a quinol [RHEA:30187]

Pathway: UMP biosynthesis via de novo pathway (pyrimidine metabolism) in Chryseobacterium carnipullorum.
